# Phytohormone action > signalling peptides > CRP (cysteine-rich-peptide) category > RALF/RALFL-peptide activity

Organism: Spirodela polyrhiza
Source: MapMan bin assignment (MapMan store resource 545)

Phytohormone action > signalling peptides > CRP (cysteine-rich-peptide) category > RALF/RALFL-peptide activity > RALF/RALFL-precursor polypeptide (7):
- spipo10g0053500
- spipo11g0066200
- spipo29g0029900
- spipo4g0048100
- spipo4g0113900
- spipo6g0047100
- spipo8g0014400

Phytohormone action > signalling peptides > CRP (cysteine-rich-peptide) category > RALF/RALFL-peptide activity > RALF-peptide receptor (CrRLK1L) (10):
spipo5g0037200 spipo5g0047600 spipo0g0062500 spipo3g0007300 spipo8g0070200 spipo3g0007100 spipo2g0090800 spipo22g0035500 spipo11g0019600 spipo3g0103200

Phytohormone action > signalling peptides > CRP (cysteine-rich-peptide) category > RALF/RALFL-peptide activity > receptor CrRLK1L chaperone (LLG) (1):
spipo7g0002000

Identifier: 11.10.2.4
Parent bin: Phytohormone action > signalling peptides > CRP (cysteine-rich-peptide) category
Child terms with annotated genes: Phytohormone action > signalling peptides > CRP (cysteine-rich-peptide) category > RALF/RALFL-peptide activity > RALF/RALFL-precursor polypeptide (7); Phytohormone action > signalling peptides > CRP (cysteine-rich-peptide) category > RALF/RALFL-peptide activity > RALF-peptide receptor (CrRLK1L) (10); Phytohormone action > signalling peptides > CRP (cysteine-rich-peptide) category > RALF/RALFL-peptide activity > receptor CrRLK1L chaperone (LLG) (1)
